DNA damage response > nucleotide excision repair (NER) > transcription-coupled nucleotide excision repair (TC-NER) > DNA repair protein (CSB/ERCC6)
Tarenaya hassleriana, MapMan bin assignment (PLAZA 5.0)

Identifier: 14.6.2.2
Parent bin: DNA damage response > nucleotide excision repair (NER) > transcription-coupled nucleotide excision repair (TC-NER)

Genes assigned to this bin (1):
- THA.LOC104804044
